A KEGG organism pathway
Organism: Alcaligenes faecalis ZD02 (Prokaryotes > Bacteria > Betaproteobacteria > Alcaligenes)
The steps and any description are KEGG's general ones. This genome's genes are matched to them by orthology.

Genes:
- UZ73_03280: ribonuclease 3 [K03685; EC 3.1.26.3]
- UZ73_02270: oligoribonuclease [K13288; EC 3.1.-.-]

The pathway described above: Ribosome biogenesis in eukaryotes - Alcaligenes faecalis ZD02
KEGG pathway afa03008
Class: Genetic Information Processing > Translation
